L-lysine degradation via saccharopine pathway in Rhodotorula toruloides

Class: Amino-acid degradation. Proteins placed by automatic annotation (unreviewed entries).

Other members. Genes: FGENESH: predicted gene_13.125 (BN2166_0062950, A0A0K3CLA8)
